Organism: Fragaria vesca
Source: MapMan bin assignment (PLAZA 5.0)

Genes assigned to this bin (1):
- FvH4_6g01941

MapMan bin: Amino acid metabolism > degradation > threonine > threonine aldolase
Identifier: 4.2.5.1
Parent bin: Amino acid metabolism > degradation > threonine
